Menaquinone biosynthesis in Aliarcobacter butzleri RM4018

Genome GCF_000014025.1 (Campylobacterota); 6 of 12 orthologous groups present.

- MenH, 2-succinyl-6-hydroxy-2,4-cyclohexadiene-1-carboxylate synthase (COG0596; EC 4.2.99.20): ABU_RS03735 (WP_012012508.1, 239 aa), ABU_RS04565 (WP_012012636.1, 233 aa), ABU_RS05730 (WP_012012844.1, 273 aa), ABU_RS09935 (WP_012147886.1, 253 aa)
  5-enolpyruvoyl-6-hydroxy-2-succinyl-cyclohex-3-ene-1-carboxylate = (1R,6R)-6-hydroxy-2-succinyl-cyclohexa-2,4-diene-1-carboxylate + pyruvate
- MenE/FadK, O-succinylbenzoic acid-CoA ligase (COG0318; EC 6.2.1.26): ABU_RS00970 (WP_012012071.1, 1160 aa)
  2-succinylbenzoate + ATP + CoA = 2-succinylbenzoyl-CoA + AMP + diphosphate
- FadM, 1,4-dihydroxy-2-naphthoyl-CoA hydrolase (COG0824; EC 3.1.2.28): ABU_RS00115 (WP_012011942.1, 137 aa), ABU_RS02650 (WP_012012325.1, 120 aa)
  1,4-dihydroxy-2-naphthoyl-CoA + H2O = 1,4-dihydroxy-2-naphthoate + CoA + H(+)
- MqnA, Chorismate dehydratase (COG1427; EC 4.2.1.151): ABU_RS09525 (WP_012147830.1, 219 aa)
  chorismate = 3-[(1-carboxyvinyl)-oxy]benzoate + H2O
- MtnN, Futalosine hydrolase (COG0775; EC 3.2.2.26): ABU_RS00280 (WP_012011966.1, 178 aa), ABU_RS07925 (WP_012147582.1, 231 aa)
  futalosine + H2O = dehypoxanthine futalosine + hypoxanthine
- MqnD, 1,4-dihydroxy-6-naphtoate synthase (COG2107; EC 4.1.-.-): ABU_RS11140 (WP_012148078.1, 289 aa)
Not found in this genome: MenF (COG1169), MenD (COG1165), MenC (COG1441), MenB (COG0447), MenA (COG1575), Add (COG1816)
